A KEGG organism pathway
Organism: Acidithiobacillus ferruginosus (Prokaryotes > Bacteria > other Pseudomonadota > Acidithiobacillus)
Derived from the reference map by orthology, which does not show that the pathway is active here.
Only part of this genome's gene assignments is listed here.

Reactions
  Pyruvate => (S)-2-Acetolactate. (S)-2-Acetolactate + CO2 <=> 2 Pyruvate (R00226, EC 2.2.1.6). Catalysed by acetolactate synthase I/III small subunit: ilvN (HF292_004690).
  2-Oxobutanoate => (S)-2-Aceto-2-hydroxybutanoate. Pyruvate + 2-Oxobutanoate <=> (S)-2-Aceto-2-hydroxybutanoate + CO2 (R08648, EC 2.2.1.6). Catalysed by acetolactate synthase I/III small subunit: ilvN.
  L-Threonine => 2-Oxobutanoate. L-Threonine <=> 2-Oxobutanoate + Ammonia (R00996, EC 4.3.1.19). Catalysed by threonine dehydratase: ilvA (HF292_004575).
  (R)-2-Methylmalate => 2-Methylmaleate. (R)-2-Methylmalate <=> 2-Methylmaleate + H2O (R03896, EC 4.2.1.35). Catalysed by 3-isopropylmalate/(R)-2-methylmalate dehydratase small subunit: leuD (HF292_004085).
  2-Methylmaleate => D-erythro-3-Methylmalate. 2-Methylmaleate + H2O <=> D-erythro-3-Methylmalate (R03898, EC 4.2.1.35). Catalysed by 3-isopropylmalate/(R)-2-methylmalate dehydratase small subunit: leuD.
  D-erythro-3-Methylmalate => 2-Oxobutanoate. 2-Oxobutanoate + CO2 + NADH + H+ <=> D-erythro-3-Methylmalate + NAD+ (R00994, EC 1.1.1.85). Catalysed by 3-isopropylmalate dehydrogenase: leuB (HF292_008470).
  alpha-Isopropylmalate <=> 2-Isopropylmaleate. alpha-Isopropylmalate <=> 2-Isopropylmaleate + H2O (R03968, EC 4.2.1.33). Catalysed by 3-isopropylmalate/(R)-2-methylmalate dehydratase small subunit: leuD.
  (2R,3S)-3-Isopropylmalate <=> 2-Isopropylmaleate. (2R,3S)-3-Isopropylmalate <=> 2-Isopropylmaleate + H2O (R04001, EC 4.2.1.33). Catalysed by 3-isopropylmalate/(R)-2-methylmalate dehydratase small subunit: leuD.
  (2R,3S)-3-Isopropylmalate <=> (2S)-2-Isopropyl-3-oxosuccinate. (2R,3S)-3-Isopropylmalate + NAD+ <=> (2S)-2-Isopropyl-3-oxosuccinate + NADH + H+ (R04426, EC 1.1.1.85). Catalysed by 3-isopropylmalate dehydrogenase: leuB.

Name of this pathway: Valine, leucine and isoleucine biosynthesis - Acidithiobacillus ferruginosus
KEGG pathway afer00290
Class: Metabolism > Amino acid metabolism

Modules complete in this genome
  Isoleucine biosynthesis, threonine => 2-oxobutanoate => isoleucine (M00570)
